L-lysine biosynthesis via DAP pathway in Streptomyces griseofuscus

Class: Amino-acid biosynthesis. Proteins placed by automatic annotation (unreviewed entries).

Sub-pathway: (S)-tetrahydrodipicolinate from L-aspartate
Step 1 of 4: aspartate kinase (EC 2.7.2.4). Genes: CQW44_11170 (A0A426SAQ3)
  L-aspartate + ATP = 4-phospho-L-aspartate + ADP [RHEA:23776]
Step 2 of 4: aspartate-semialdehyde dehydrogenase (EC 1.2.1.11). Genes: asd (CQW44_19650, A0A426S608)
  L-aspartate 4-semialdehyde + phosphate + NADP(+) = 4-phospho-L-aspartate + NADPH + H(+) [RHEA:24284]
Step 3 of 4: 4-hydroxy-tetrahydrodipicolinate synthase (EC 4.3.3.7). Genes: dapA (CQW44_00545, A0A3R8QFI3), dapA (CQW44_27240, A0A3R8S8W8)
  L-aspartate 4-semialdehyde + pyruvate = (2S,4S)-4-hydroxy-2,3,4,5-tetrahydrodipicolinate + H2O + H(+) [RHEA:34171]
Step 4 of 4: 4-hydroxy-tetrahydrodipicolinate reductase (EC 1.17.1.8). Genes: dapB (CQW44_27265, A0A3R8RBL5)
  (S)-2,3,4,5-tetrahydrodipicolinate + NADP(+) + H2O = (2S,4S)-4-hydroxy-2,3,4,5-tetrahydrodipicolinate + NADPH + H(+) [RHEA:35331]
  (S)-2,3,4,5-tetrahydrodipicolinate + NAD(+) + H2O = (2S,4S)-4-hydroxy-2,3,4,5-tetrahydrodipicolinate + NADH + H(+) [RHEA:35323]

Sub-pathway: LL-2,6-diaminopimelate from (S)-tetrahydrodipicolinate (succinylase route)
Step 1 of 3: 2,3,4,5-tetrahydropyridine-2,6-dicarboxylate N-succinyltransferase (EC 2.3.1.117). Genes: dapD (CQW44_00555, A0A3R8RQE4)
  (S)-2,3,4,5-tetrahydrodipicolinate + succinyl-CoA + H2O = (S)-2-succinylamino-6-oxoheptanedioate + CoA [RHEA:17325]

Sub-pathway: DL-2,6-diaminopimelate from LL-2,6-diaminopimelate
Step 1 of 1: diaminopimelate epimerase (EC 5.1.1.7). Genes: dapF (CQW44_06755, A0A3R8QJW7)
  (2S,6S)-2,6-diaminopimelate = meso-2,6-diaminopimelate [RHEA:15393]

Sub-pathway: L-lysine from DL-2,6-diaminopimelate
Step 1 of 1: diaminopimelate decarboxylase (EC 4.1.1.20). Genes: lysA (CQW44_32815, A0A3R8RVW3), lysA (CQW44_22345, A0A426S352)
  meso-2,6-diaminopimelate + H(+) = L-lysine + CO2 [RHEA:15101]
